Organism: Alteromonas naphthalenivorans. Proteins placed by automatic annotation (unreviewed entries).

Member: dTDP-4-dehydrorhamnose reductase (EC 1.1.1.133). Genes: ambt_18880 (F5Z636)
  dTDP-beta-L-rhamnose + NADP(+) = dTDP-4-dehydro-beta-L-rhamnose + NADPH + H(+) [RHEA:21796]
Member: UDP-N-acetylglucosamine--undecaprenyl-phosphate N-acetylglucosaminephosphotransferase (EC 2.7.8.33). Genes: wecA (ambt_13845, F5Z4M8)
  di-trans,octa-cis-undecaprenyl phosphate + UDP-N-acetyl-alpha-D-glucosamine = N-acetyl-alpha-D-glucosaminyl-di-trans,octa-cis-undecaprenyl diphosphate + UMP [RHEA:28090]

Pathway: LPS O-antigen biosynthesis (bacterial outer membrane biogenesis) in Alteromonas naphthalenivorans.
